Organism: Fusarium oligoseptatum. Proteins placed by automatic annotation (unreviewed entries).

Other members. Genes: CEP52_015063 (A0A428SGM8), CEP52_014734 (A0A428SJK2), CEP52_012718 (A0A428SX79), CEP52_011867 (A0A428T1A0), CEP52_010795 (A0A428T6E2), CEP52_010184 (A0A428T9B5), CEP52_009313 (A0A428TDU3), CEP52_008590 (A0A428TH37), CEP52_008332 (A0A428TIC2), CEP52_007835 (A0A428TKM7), CEP52_007358 (A0A428TN28), CEP52_007020 (A0A428TPZ2), CEP52_006397 (A0A428TT49), CEP52_005811 (A0A428TVU4), CEP52_002330 (A0A428UE33), CEP52_002108 (A0A428UFU4), CEP52_001046 (A0A428UKQ2), CEP52_001116 (A0A428UKV6), CEP52_001038 (A0A428UL57), CEP52_000445 (A0A428UNV2)

Pathway: cellulose degradation (glycan metabolism) in Fusarium oligoseptatum.
